EMBL GEMs Treponema porcinum ATCC BAA 908: Fatty Acid Metabolism
Organism: Treponema porcinum ATCC BAA 908
5 reactions.
The model file names no subsystems; reactions are grouped by the subsystem or pathway that their identifiers have in BiGG, VMH, KEGG or MetaCyc, so a group may be only a fragment of its pathway.

- H+ + NADPH + O2 + Palmitoyl-CoA (n-C16:0CoA) -> 2 H2O + Hexadecenoyl-CoA (n-C16:1CoA) + NADP+ in the cytosol. Palmitoyl CoA desaturase  n C160CoA   n C161CoA (EC 1.14.19.1), no gene assigned.
- H+ + NADPH + O2 + Stearoyl-CoA (n-C18:0CoA) -> 2 H2O + NADP+ + Octadecenoyl-CoA (n-C18:1CoA) in the cytosol. Stearoyl CoA desaturase  n C180CoA   n C181CoA (EC 1.14.19.1), no gene assigned.
- ATP + 9 CoA + 7 FAD + 8 H2O + 8 NAD+ + Octadecenoate (n-C18:1) -> 9 Acetyl-CoA + AMP + 7 FADH2 + 8 H+ + 8 NADH + Diphosphate in the cytosol. FAO10, no gene assigned.
- H2O + Phosphatidylethanolamine (dihexadecanoyl, n-C16:0) -> 2-Acyl-sn-glycero-3-phosphoethanolamine (n-C16:0) + H+ + Hexadecanoate (n-C16:0) in the cytosol. PLIPA1E160 (EC 3.1.1.32), no gene assigned.
- H2O + Phosphatidylethanolamine (dioctadecanoyl, n-C18:0) -> 2-Acyl-sn-glycero-3-phosphoethanolamine (n-C18:0) + H+ + Octadecanoate (n-C18:0) in the cytosol. PLIPA1E180 (EC 3.1.1.32), no gene assigned.